Purine nucleoside salvage in Acetivibrio straminisolvens JCM 21531

Class: Purine metabolism. Proteins placed by automatic annotation (unreviewed entries).

Member: purine-nucleoside phosphorylase (EC 2.4.2.1). Genes: JCM21531_250 (W4V2A2)
  a purine D-ribonucleoside + phosphate = a purine nucleobase + alpha-D-ribose 1-phosphate [RHEA:19805]
Member: purine-nucleoside phosphorylase (EC 2.4.2.1). Genes: JCM21531_3742 (W4V9Q4), JCM21531_3743 (W4VAF1)
  a purine 2'-deoxy-D-ribonucleoside + phosphate = a purine nucleobase + 2-deoxy-alpha-D-ribose 1-phosphate [RHEA:36431]
